Alpha-ribazole biosynthesis in Shewanella livingstonensis

Class: Nucleoside biosynthesis. Proteins placed by automatic annotation (unreviewed entries).

Sub-pathway: alpha-ribazole from 5,6-dimethylbenzimidazole
Step 1 of 2: nicotinate-nucleotide--dimethylbenzimidazole phosphoribosyltransferase (EC 2.4.2.21). Genes: cobT (EGC82_06035, A0A3G8LS53)
  5,6-dimethylbenzimidazole + nicotinate beta-D-ribonucleotide = alpha-ribazole 5'-phosphate + nicotinate + H(+) [RHEA:11196]
